8010 (GEMsforTrophicLevels): Pool reactions (part 2 of 2)
Organism: Esox lucius
49 reactions and 21 genes.

- 0.0005 1-acylglycerol-3P-10,13,16,19-doco + 0.0005 1-acylglycerol-3P-10,13,16-docosa + 0.0005 1-acylglycerol-3P-10-heptade + 0.0005 1-acylglycerol-3P-11,14,17-eico + 0.0005 1-acylglycerol-3P-11,14-eicosa + 0.0005 1-acylglycerol-3P-11-docose + 0.0005 1-acylglycerol-3P-11-eico + 0.0005 1-acylglycerol-3P-12,15,18,21-tetra + 0.0005 1-acylglycerol-3P-13,16,19-doco + 0.0005 1-acylglycerol-3P-13,16-docosa + 0.0005 1-acylglycerol-3P-13-docose + 0.0005 1-acylglycerol-3P-13-eicose + 0.0005 1-acylglycerol-3P-13-octade + 0.0005 1-acylglycerol-3P-15-tetra + 0.0931 1-acylglycerol-3P-4,7,10,13,16,19-doco + 0.0055 1-acylglycerol-3P-4,7,10,13,16-docosa + 0.0286 1-acylglycerol-3P-5,8,11,14,17-eico + 0.0005 1-acylglycerol-3P-5,8,11-eico + 0.0005 1-acylglycerol-3P-5-tetrade + 0.0005 1-acylglycerol-3P-6,9,12,15,18,21-tetra + 0.0005 1-acylglycerol-3P-6,9,12,15,18-tetraco + 0.0025 1-acylglycerol-3P-6,9,12,15-octa + 0.0005 1-acylglycerol-3P-6,9-octa + 0.0329 1-acylglycerol-3P-7,10,13,16,19-docosa + 0.0043 1-acylglycerol-3P-7,10,13,16-docosa + 0.0058 1-acylglycerol-3P-7-hexade + 0.0005 1-acylglycerol-3P-7-octade + 0.0005 1-acylglycerol-3P-7-tetrade + 0.0174 1-acylglycerol-3P-8,11,14,17-eico + 0.0005 1-acylglycerol-3P-8,11-eico + 0.0005 1-acylglycerol-3P-9,12,15,18,21-tetra + 0.0005 1-acylglycerol-3P-9,12,15,18-tetraco + 0.0005 1-acylglycerol-3P-9-eicose + 0.0005 1-acylglycerol-3P-9-heptade + 0.0005 1-acylglycerol-3P-9-octade + 0.0005 1-acylglycerol-3P-9-tetrade + 0.2005 1-acylglycerol-3P-arach + 0.0131 1-acylglycerol-3P-cis-vac + 0.0089 1-acylglycerol-3P-dihomo-gamma + 0.0005 1-acylglycerol-3P-docosa + 0.0005 1-acylglycerol-3P-eico + 0.0011 1-acylglycerol-3P-gamma-lin + 0.0005 1-acylglycerol-3P-heneico + 0.0005 1-acylglycerol-3P-heptade + 0.0005 1-acylglycerol-3P-hexacosa + 0.0005 1-acylglycerol-3P-hexecose + 0.0005 1-acylglycerol-3P-laur + 0.0177 1-acylglycerol-3P-lin + 0.0035 1-acylglycerol-3P-linolen + 0.0055 1-acylglycerol-3P-myrist + 0.0005 1-acylglycerol-3P-nanode + 0.0323 1-acylglycerol-3P-ol + 0.0337 1-acylglycerol-3P-palm + 0.0005 1-acylglycerol-3P-palmn + 0.0005 1-acylglycerol-3P-pentade + 0.4731 1-acylglycerol-3P-stea + 0.0005 1-acylglycerol-3P-tetraco + 0.0005 1-acylglycerol-3P-trico + 0.0005 1-acylglycerol-3P-tridec → 1-acylglycerol-3P-LD-PS pool (liver tissue) in the cytosol. HMR_0558, no gene assigned. PMID 16137926.
- 0.0005 1-acylglycerol-3P-10,13,16,19-doco + 0.0005 1-acylglycerol-3P-10,13,16-docosa + 0.0005 1-acylglycerol-3P-10-heptade + 0.0005 1-acylglycerol-3P-11,14,17-eico + 0.0005 1-acylglycerol-3P-11,14-eicosa + 0.0005 1-acylglycerol-3P-11-docose + 0.0005 1-acylglycerol-3P-11-eico + 0.0005 1-acylglycerol-3P-12,15,18,21-tetra + 0.0005 1-acylglycerol-3P-13,16,19-doco + 0.0005 1-acylglycerol-3P-13,16-docosa + 0.0005 1-acylglycerol-3P-13-docose + 0.0005 1-acylglycerol-3P-13-eicose + 0.0005 1-acylglycerol-3P-13-octade + 0.0005 1-acylglycerol-3P-15-tetra + 0.0269 1-acylglycerol-3P-4,7,10,13,16,19-doco + 0.0124 1-acylglycerol-3P-4,7,10,13,16-docosa + 0.0043 1-acylglycerol-3P-5,8,11,14,17-eico + 0.0005 1-acylglycerol-3P-5,8,11-eico + 0.0005 1-acylglycerol-3P-5-tetrade + 0.0005 1-acylglycerol-3P-6,9,12,15,18,21-tetra + 0.0005 1-acylglycerol-3P-6,9,12,15,18-tetraco + 0.0027 1-acylglycerol-3P-6,9,12,15-octa + 0.0005 1-acylglycerol-3P-6,9-octa + 0.0101 1-acylglycerol-3P-7,10,13,16,19-docosa + 0.0031 1-acylglycerol-3P-7,10,13,16-docosa + 0.0053 1-acylglycerol-3P-7-hexade + 0.0005 1-acylglycerol-3P-7-octade + 0.0005 1-acylglycerol-3P-7-tetrade + 0.0179 1-acylglycerol-3P-8,11,14,17-eico + 0.0005 1-acylglycerol-3P-8,11-eico + 0.0005 1-acylglycerol-3P-9,12,15,18,21-tetra + 0.0005 1-acylglycerol-3P-9,12,15,18-tetraco + 0.0005 1-acylglycerol-3P-9-eicose + 0.0005 1-acylglycerol-3P-9-heptade + 0.0005 1-acylglycerol-3P-9-octade + 0.0005 1-acylglycerol-3P-9-tetrade + 0.2118 1-acylglycerol-3P-arach + 0.0266 1-acylglycerol-3P-cis-vac + 0.0228 1-acylglycerol-3P-dihomo-gamma + 0.0005 1-acylglycerol-3P-docosa + 0.0005 1-acylglycerol-3P-eico + 0.0012 1-acylglycerol-3P-gamma-lin + 0.0005 1-acylglycerol-3P-heneico + 0.0005 1-acylglycerol-3P-heptade + 0.0005 1-acylglycerol-3P-hexacosa + 0.0005 1-acylglycerol-3P-hexecose + 0.0005 1-acylglycerol-3P-laur + 0.0678 1-acylglycerol-3P-lin + 0.0019 1-acylglycerol-3P-linolen + 0.0056 1-acylglycerol-3P-myrist + 0.0005 1-acylglycerol-3P-nanode + 0.136 1-acylglycerol-3P-ol + 0.0678 1-acylglycerol-3P-palm + 0.0005 1-acylglycerol-3P-palmn + 0.0005 1-acylglycerol-3P-pentade + 0.3553 1-acylglycerol-3P-stea + 0.0005 1-acylglycerol-3P-tetraco + 0.0005 1-acylglycerol-3P-trico + 0.0005 1-acylglycerol-3P-tridec → 1-acylglycerol-3P-LD-PI pool (liver tissue) in the cytosol. HMR_0559, no gene assigned. PMID 16137927.
- 0.002 1-acylglycerol-3P-10,13,16,19-doco + 0.002 1-acylglycerol-3P-10,13,16-docosa + 0.002 1-acylglycerol-3P-10-heptade + 0.002 1-acylglycerol-3P-11,14,17-eico + 0.002 1-acylglycerol-3P-11,14-eicosa + 0.002 1-acylglycerol-3P-11-docose + 0.002 1-acylglycerol-3P-11-eico + 0.002 1-acylglycerol-3P-12,15,18,21-tetra + 0.002 1-acylglycerol-3P-13,16,19-doco + 0.002 1-acylglycerol-3P-13,16-docosa + 0.002 1-acylglycerol-3P-13-docose + 0.002 1-acylglycerol-3P-13-eicose + 0.002 1-acylglycerol-3P-13-octade + 0.002 1-acylglycerol-3P-15-tetra + 0.003 1-acylglycerol-3P-4,7,10,13,16,19-doco + 0.002 1-acylglycerol-3P-4,7,10,13,16-docosa + 0.0068 1-acylglycerol-3P-5,8,11,14,17-eico + 0.002 1-acylglycerol-3P-5,8,11-eico + 0.002 1-acylglycerol-3P-5-tetrade + 0.002 1-acylglycerol-3P-6,9,12,15,18,21-tetra + 0.002 1-acylglycerol-3P-6,9,12,15,18-tetraco + 0.002 1-acylglycerol-3P-6,9,12,15-octa + 0.002 1-acylglycerol-3P-6,9-octa + 0.002 1-acylglycerol-3P-7,10,13,16,19-docosa + 0.002 1-acylglycerol-3P-7,10,13,16-docosa + 0.0358 1-acylglycerol-3P-7-hexade + 0.002 1-acylglycerol-3P-7-octade + 0.002 1-acylglycerol-3P-7-tetrade + 0.002 1-acylglycerol-3P-8,11,14,17-eico + 0.002 1-acylglycerol-3P-8,11-eico + 0.002 1-acylglycerol-3P-9,12,15,18,21-tetra + 0.002 1-acylglycerol-3P-9,12,15,18-tetraco + 0.002 1-acylglycerol-3P-9-eicose + 0.002 1-acylglycerol-3P-9-heptade + 0.002 1-acylglycerol-3P-9-octade + 0.002 1-acylglycerol-3P-9-tetrade + 0.0136 1-acylglycerol-3P-arach + 0.0453 1-acylglycerol-3P-cis-vac + 0.002 1-acylglycerol-3P-dihomo-gamma + 0.002 1-acylglycerol-3P-docosa + 0.002 1-acylglycerol-3P-eico + 0.002 1-acylglycerol-3P-gamma-lin + 0.002 1-acylglycerol-3P-heneico + 0.002 1-acylglycerol-3P-heptade + 0.002 1-acylglycerol-3P-hexacosa + 0.002 1-acylglycerol-3P-hexecose + 0.002 1-acylglycerol-3P-laur + 0.025 1-acylglycerol-3P-lin + 0.0075 1-acylglycerol-3P-linolen + 0.011 1-acylglycerol-3P-myrist + 0.002 1-acylglycerol-3P-nanode + 0.061 1-acylglycerol-3P-ol + 0.557 1-acylglycerol-3P-palm + 0.002 1-acylglycerol-3P-palmn + 0.002 1-acylglycerol-3P-pentade + 0.138 1-acylglycerol-3P-stea + 0.002 1-acylglycerol-3P-tetraco + 0.002 1-acylglycerol-3P-trico + 0.002 1-acylglycerol-3P-tridec → 1-acylglycerol-3P-LD-SM pool (liver tissue) in the cytosol. HMR_0560, no gene assigned. PMID 16137928.
- 0.0001 1-acylglycerol-3P-10,13,16,19-doco + 0.0001 1-acylglycerol-3P-10,13,16-docosa + 0.0001 1-acylglycerol-3P-10-heptade + 0.0001 1-acylglycerol-3P-11,14,17-eico + 0.0001 1-acylglycerol-3P-11,14-eicosa + 0.0001 1-acylglycerol-3P-11-docose + 0.0001 1-acylglycerol-3P-11-eico + 0.0001 1-acylglycerol-3P-12,15,18,21-tetra + 0.0001 1-acylglycerol-3P-13,16,19-doco + 0.0001 1-acylglycerol-3P-13,16-docosa + 0.0001 1-acylglycerol-3P-13-docose + 0.0001 1-acylglycerol-3P-13-eicose + 0.0001 1-acylglycerol-3P-13-octade + 0.0001 1-acylglycerol-3P-15-tetra + 0.0081 1-acylglycerol-3P-4,7,10,13,16,19-doco + 0.0016 1-acylglycerol-3P-4,7,10,13,16-docosa + 0.0003 1-acylglycerol-3P-5,8,11,14,17-eico + 0.0001 1-acylglycerol-3P-5,8,11-eico + 0.0001 1-acylglycerol-3P-5-tetrade + 0.0001 1-acylglycerol-3P-6,9,12,15,18,21-tetra + 0.0001 1-acylglycerol-3P-6,9,12,15,18-tetraco + 0.0025 1-acylglycerol-3P-6,9,12,15-octa + 0.0001 1-acylglycerol-3P-6,9-octa + 0.0018 1-acylglycerol-3P-7,10,13,16,19-docosa + 0.0032 1-acylglycerol-3P-7,10,13,16-docosa + 0.0229 1-acylglycerol-3P-7-hexade + 0.0001 1-acylglycerol-3P-7-octade + 0.0001 1-acylglycerol-3P-7-tetrade + 0.0001 1-acylglycerol-3P-8,11,14,17-eico + 0.0001 1-acylglycerol-3P-8,11-eico + 0.0001 1-acylglycerol-3P-9,12,15,18,21-tetra + 0.0001 1-acylglycerol-3P-9,12,15,18-tetraco + 0.0001 1-acylglycerol-3P-9-eicose + 0.0001 1-acylglycerol-3P-9-heptade + 0.0001 1-acylglycerol-3P-9-octade + 0.0001 1-acylglycerol-3P-9-tetrade + 0.0521 1-acylglycerol-3P-arach + 0.0217 1-acylglycerol-3P-cis-vac + 0.0023 1-acylglycerol-3P-dihomo-gamma + 0.0001 1-acylglycerol-3P-docosa + 0.0001 1-acylglycerol-3P-eico + 0.003 1-acylglycerol-3P-gamma-lin + 0.0001 1-acylglycerol-3P-heneico + 0.0001 1-acylglycerol-3P-heptade + 0.0001 1-acylglycerol-3P-hexacosa + 0.0001 1-acylglycerol-3P-hexecose + 0.0001 1-acylglycerol-3P-laur + 0.281 1-acylglycerol-3P-lin + 0.0119 1-acylglycerol-3P-linolen + 0.0024 1-acylglycerol-3P-myrist + 0.0001 1-acylglycerol-3P-nanode + 0.4226 1-acylglycerol-3P-ol + 0.12 1-acylglycerol-3P-palm + 0.0001 1-acylglycerol-3P-palmn + 0.0001 1-acylglycerol-3P-pentade + 0.0384 1-acylglycerol-3P-stea + 0.0001 1-acylglycerol-3P-tetraco + 0.0001 1-acylglycerol-3P-trico + 0.0001 1-acylglycerol-3P-tridec → 1-acylglycerol-3P-bile-PC pool in the cytosol. HMR_0561, no gene assigned. PMID 3111757.
- acyl-CoA pool ⇌ 0.0004 (10Z)-heptadecenoyl-CoA + 0.0004 (11Z)-docosenoyl-CoA + 0.0004 (11Z)-eicosenoyl-CoA + 0.0004 (11Z,14Z)-eicosadienoyl-CoA + 0.0004 (11Z,14Z,17Z)-eicosatrienoyl-CoA + 0.0004 (13Z)-docosenoyl-CoA + 0.0004 (13Z)-eicosenoyl-CoA + 0.0004 (13Z)-octadecenoyl-CoA + 0.0004 (13Z,16Z)-docosadienoyl-CoA + 0.0004 (15Z)-tetracosenoyl-CoA + 0.0038 (4Z,7Z,10Z,13Z,16Z)-docosapentaenoyl-CoA + 0.0278 (4Z,7Z,10Z,13Z,16Z,19Z)-docosahexaenoyl-CoA + 0.0004 (5Z,8Z,11Z)-eicosatrienoyl-CoA + 0.0116 (5Z,8Z,11Z,14Z,17Z)-eicosapentaenoyl-CoA + 0.0004 (6Z,9Z)-octadecadienoyl-CoA + 0.0025 (6Z,9Z,12Z,15Z)-octadecatetraenoyl-CoA + 0.0004 (6Z,9Z,12Z,15Z,18Z)-tetracosapentaenoyl-CoA + 0.0004 (6Z,9Z,12Z,15Z,18Z,21Z)-tetracosahexaenoyl-CoA + 0.0004 (7Z)-octadecenoyl-CoA + 0.0004 (7Z)-tetradecenoyl-CoA + 0.0014 (7Z,10Z,13Z,16Z)-docosatetraenoyl-CoA + 0.0059 (7Z,10Z,13Z,16Z,19Z)-docosapentaenoyl-CoA + 0.0004 (8Z,11Z)-eicosadienoyl-CoA + 0.0115 (8Z,11Z,14Z,17Z)-eicosatetraenoyl-CoA + 0.0004 (9E)-octadecenoyl-CoA + 0.0004 (9E)-tetradecenoyl-CoA + 0.0004 (9Z,12Z,15Z,18Z)-tetracosatetraenoyl-CoA + 0.0004 (9Z,12Z,15Z,18Z,21Z)-tetracosapentaenoyl-CoA + 0.0004 10,13,16,19-docosatetraenoyl-CoA + 0.0004 10,13,16-docosatrienoyl-CoA + 0.0004 12,15,18,21-tetracosatetraenoyl-CoA + 0.0004 13,16,19-docosatrienoyl-CoA + 0.0004 5-tetradecenoyl-CoA + 0.0004 7-hexadecenoyl-CoA + 0.0004 9-eicosenoyl-CoA + 0.0004 9-heptadecenoyl-CoA + 0.1083 arachidonyl-CoA + 0.025 cis-vaccenoyl-CoA + 0.0215 dihomo-gamma-linolenoyl-CoA + 0.0004 docosanoyl-CoA + 0.0004 eicosanoyl-CoA + 0.0029 gamma-linolenoyl-CoA + 0.0004 heneicosanoyl-CoA + 0.0004 heptadecanoyl-CoA + 0.0004 hexacosanoyl-CoA + 0.0004 hexacosenoyl-CoA + 0.0004 lauroyl-CoA + 0.0084 linolenoyl-CoA + 0.1915 linoleoyl-CoA + 0.0133 myristoyl-CoA + 0.0004 nonadecanoyl-CoA + 0.1545 oleoyl-CoA + 0.0219 palmitoleoyl-CoA + 0.222 palmitoyl-CoA + 0.0004 pentadecanoyl-CoA + 0.1498 stearoyl-CoA + 0.0004 tetracosanoyl-CoA + 0.0004 tricosanoyl-CoA + 0.0004 tridecanoyl-CoA in the cytosol. acyl-CoA pool formation and breakdown, no gene assigned.
- 0.0001 (10Z)-heptadecenoyl-CoA + 0.0001 (11Z)-docosenoyl-CoA + 0.0001 (11Z)-eicosenoyl-CoA + 0.0001 (11Z,14Z)-eicosadienoyl-CoA + 0.0001 (11Z,14Z,17Z)-eicosatrienoyl-CoA + 0.0001 (13Z)-docosenoyl-CoA + 0.0001 (13Z)-eicosenoyl-CoA + 0.0001 (13Z)-octadecenoyl-CoA + 0.0001 (13Z,16Z)-docosadienoyl-CoA + 0.0001 (15Z)-tetracosenoyl-CoA + 0.0008 (4Z,7Z,10Z,13Z,16Z)-docosapentaenoyl-CoA + 0.0268 (4Z,7Z,10Z,13Z,16Z,19Z)-docosahexaenoyl-CoA + 0.0001 (5Z,8Z,11Z)-eicosatrienoyl-CoA + 0.0068 (5Z,8Z,11Z,14Z,17Z)-eicosapentaenoyl-CoA + 0.0001 (6Z,9Z)-octadecadienoyl-CoA + 0.0024 (6Z,9Z,12Z,15Z)-octadecatetraenoyl-CoA + 0.0001 (6Z,9Z,12Z,15Z,18Z)-tetracosapentaenoyl-CoA + 0.0001 (6Z,9Z,12Z,15Z,18Z,21Z)-tetracosahexaenoyl-CoA + 0.0001 (7Z)-octadecenoyl-CoA + 0.0001 (7Z)-tetradecenoyl-CoA + 0.0008 (7Z,10Z,13Z,16Z)-docosatetraenoyl-CoA + 0.0053 (7Z,10Z,13Z,16Z,19Z)-docosapentaenoyl-CoA + 0.0001 (8Z,11Z)-eicosadienoyl-CoA + 0.0001 (8Z,11Z,14Z,17Z)-eicosatetraenoyl-CoA + 0.0001 (9E)-octadecenoyl-CoA + 0.0001 (9E)-tetradecenoyl-CoA + 0.0001 (9Z,12Z,15Z,18Z)-tetracosatetraenoyl-CoA + 0.0001 (9Z,12Z,15Z,18Z,21Z)-tetracosapentaenoyl-CoA + 0.0001 10,13,16,19-docosatetraenoyl-CoA + 0.0001 10,13,16-docosatrienoyl-CoA + 0.0001 12,15,18,21-tetracosatetraenoyl-CoA + 0.0001 13,16,19-docosatrienoyl-CoA + 0.0001 5-tetradecenoyl-CoA + 0.0288 7-hexadecenoyl-CoA + 0.0001 9-eicosenoyl-CoA + 0.0001 9-heptadecenoyl-CoA + 0.0544 arachidonyl-CoA + 0.0241 cis-vaccenoyl-CoA + 0.0091 dihomo-gamma-linolenoyl-CoA + 0.0001 docosanoyl-CoA + 0.0001 eicosanoyl-CoA + 0.0048 gamma-linolenoyl-CoA + 0.0001 heneicosanoyl-CoA + 0.0001 heptadecanoyl-CoA + 0.0001 hexacosanoyl-CoA + 0.0001 hexacosenoyl-CoA + 0.0001 lauroyl-CoA + 0.0031 linolenoyl-CoA + 0.16 linoleoyl-CoA + 0.0174 myristoyl-CoA + 0.0001 nonadecanoyl-CoA + 0.2632 oleoyl-CoA + 0.0001 palmitoleoyl-CoA + 0.27 palmitoyl-CoA + 0.0001 pentadecanoyl-CoA + 0.118 stearoyl-CoA + 0.0001 tetracosanoyl-CoA + 0.0001 tricosanoyl-CoA + 0.0001 tridecanoyl-CoA → acyl-CoA-CL pool (liver tissue) in the cytosol. HMR_0545, no gene assigned. PMID 1550861.
- 0.0001 (10Z)-heptadecenoyl-CoA + 0.0001 (11Z)-docosenoyl-CoA + 0.0001 (11Z)-eicosenoyl-CoA + 0.0001 (11Z,14Z)-eicosadienoyl-CoA + 0.0001 (11Z,14Z,17Z)-eicosatrienoyl-CoA + 0.0001 (13Z)-docosenoyl-CoA + 0.0001 (13Z)-eicosenoyl-CoA + 0.0001 (13Z)-octadecenoyl-CoA + 0.0001 (13Z,16Z)-docosadienoyl-CoA + 0.0001 (15Z)-tetracosenoyl-CoA + 0.0016 (4Z,7Z,10Z,13Z,16Z)-docosapentaenoyl-CoA + 0.0081 (4Z,7Z,10Z,13Z,16Z,19Z)-docosahexaenoyl-CoA + 0.0001 (5Z,8Z,11Z)-eicosatrienoyl-CoA + 0.0003 (5Z,8Z,11Z,14Z,17Z)-eicosapentaenoyl-CoA + 0.0001 (6Z,9Z)-octadecadienoyl-CoA + 0.0025 (6Z,9Z,12Z,15Z)-octadecatetraenoyl-CoA + 0.0001 (6Z,9Z,12Z,15Z,18Z)-tetracosapentaenoyl-CoA + 0.0001 (6Z,9Z,12Z,15Z,18Z,21Z)-tetracosahexaenoyl-CoA + 0.0001 (7Z)-octadecenoyl-CoA + 0.0001 (7Z)-tetradecenoyl-CoA + 0.0032 (7Z,10Z,13Z,16Z)-docosatetraenoyl-CoA + 0.0018 (7Z,10Z,13Z,16Z,19Z)-docosapentaenoyl-CoA + 0.0001 (8Z,11Z)-eicosadienoyl-CoA + 0.0001 (8Z,11Z,14Z,17Z)-eicosatetraenoyl-CoA + 0.0001 (9E)-octadecenoyl-CoA + 0.0001 (9E)-tetradecenoyl-CoA + 0.0001 (9Z,12Z,15Z,18Z)-tetracosatetraenoyl-CoA + 0.0001 (9Z,12Z,15Z,18Z,21Z)-tetracosapentaenoyl-CoA + 0.0001 10,13,16,19-docosatetraenoyl-CoA + 0.0001 10,13,16-docosatrienoyl-CoA + 0.0001 12,15,18,21-tetracosatetraenoyl-CoA + 0.0001 13,16,19-docosatrienoyl-CoA + 0.0001 5-tetradecenoyl-CoA + 0.0229 7-hexadecenoyl-CoA + 0.0001 9-eicosenoyl-CoA + 0.0001 9-heptadecenoyl-CoA + 0.0521 arachidonyl-CoA + 0.0217 cis-vaccenoyl-CoA + 0.0023 dihomo-gamma-linolenoyl-CoA + 0.0001 docosanoyl-CoA + 0.0001 eicosanoyl-CoA + 0.003 gamma-linolenoyl-CoA + 0.0001 heneicosanoyl-CoA + 0.0001 heptadecanoyl-CoA + 0.0001 hexacosanoyl-CoA + 0.0001 hexacosenoyl-CoA + 0.0001 lauroyl-CoA + 0.0119 linolenoyl-CoA + 0.281 linoleoyl-CoA + 0.0024 myristoyl-CoA + 0.0001 nonadecanoyl-CoA + 0.4226 oleoyl-CoA + 0.0001 palmitoleoyl-CoA + 0.12 palmitoyl-CoA + 0.0001 pentadecanoyl-CoA + 0.0384 stearoyl-CoA + 0.0001 tetracosanoyl-CoA + 0.0001 tricosanoyl-CoA + 0.0001 tridecanoyl-CoA → acyl-CoA-LD-TG2 pool (liver tissue) in the cytosol. HMR_0546, no gene assigned. PMID 16137923.
- 0.0001 (10Z)-heptadecenoyl-CoA + 0.0001 (11Z)-docosenoyl-CoA + 0.0001 (11Z)-eicosenoyl-CoA + 0.0001 (11Z,14Z)-eicosadienoyl-CoA + 0.0001 (11Z,14Z,17Z)-eicosatrienoyl-CoA + 0.0001 (13Z)-docosenoyl-CoA + 0.0001 (13Z)-eicosenoyl-CoA + 0.0001 (13Z)-octadecenoyl-CoA + 0.0001 (13Z,16Z)-docosadienoyl-CoA + 0.0001 (15Z)-tetracosenoyl-CoA + 0.0011 (4Z,7Z,10Z,13Z,16Z)-docosapentaenoyl-CoA + 0.0221 (4Z,7Z,10Z,13Z,16Z,19Z)-docosahexaenoyl-CoA + 0.0001 (5Z,8Z,11Z)-eicosatrienoyl-CoA + 0.0035 (5Z,8Z,11Z,14Z,17Z)-eicosapentaenoyl-CoA + 0.0001 (6Z,9Z)-octadecadienoyl-CoA + 0.0026 (6Z,9Z,12Z,15Z)-octadecatetraenoyl-CoA + 0.0001 (6Z,9Z,12Z,15Z,18Z)-tetracosapentaenoyl-CoA + 0.0001 (6Z,9Z,12Z,15Z,18Z,21Z)-tetracosahexaenoyl-CoA + 0.0001 (7Z)-octadecenoyl-CoA + 0.0001 (7Z)-tetradecenoyl-CoA + 0.0022 (7Z,10Z,13Z,16Z)-docosatetraenoyl-CoA + 0.0038 (7Z,10Z,13Z,16Z,19Z)-docosapentaenoyl-CoA + 0.0001 (8Z,11Z)-eicosadienoyl-CoA + 0.0001 (8Z,11Z,14Z,17Z)-eicosatetraenoyl-CoA + 0.0001 (9E)-octadecenoyl-CoA + 0.0001 (9E)-tetradecenoyl-CoA + 0.0001 (9Z,12Z,15Z,18Z)-tetracosatetraenoyl-CoA + 0.0001 (9Z,12Z,15Z,18Z,21Z)-tetracosapentaenoyl-CoA + 0.0001 10,13,16,19-docosatetraenoyl-CoA + 0.0001 10,13,16-docosatrienoyl-CoA + 0.0001 12,15,18,21-tetracosatetraenoyl-CoA + 0.0001 13,16,19-docosatrienoyl-CoA + 0.0001 5-tetradecenoyl-CoA + 0.014 7-hexadecenoyl-CoA + 0.0001 9-eicosenoyl-CoA + 0.0001 9-heptadecenoyl-CoA + 0.0264 arachidonyl-CoA + 0.0194 cis-vaccenoyl-CoA + 0.0141 dihomo-gamma-linolenoyl-CoA + 0.0001 docosanoyl-CoA + 0.0001 eicosanoyl-CoA + 0.0081 gamma-linolenoyl-CoA + 0.0001 heneicosanoyl-CoA + 0.0001 heptadecanoyl-CoA + 0.0001 hexacosanoyl-CoA + 0.0001 hexacosenoyl-CoA + 0.0001 lauroyl-CoA + 0.0023 linolenoyl-CoA + 0.278 linoleoyl-CoA + 0.003 myristoyl-CoA + 0.0001 nonadecanoyl-CoA + 0.4519 oleoyl-CoA + 0.0001 palmitoleoyl-CoA + 0.0849 palmitoyl-CoA + 0.0001 pentadecanoyl-CoA + 0.0584 stearoyl-CoA + 0.0001 tetracosanoyl-CoA + 0.0001 tricosanoyl-CoA + 0.0001 tridecanoyl-CoA → acyl-CoA-LD-TG3 pool (liver tissue) in the cytosol. HMR_0547, no gene assigned. PMID 16137924.
- 0.0005 (10Z)-heptadecenoyl-CoA + 0.0005 (11Z)-docosenoyl-CoA + 0.0005 (11Z)-eicosenoyl-CoA + 0.0005 (11Z,14Z)-eicosadienoyl-CoA + 0.0005 (11Z,14Z,17Z)-eicosatrienoyl-CoA + 0.0005 (13Z)-docosenoyl-CoA + 0.0005 (13Z)-eicosenoyl-CoA + 0.0005 (13Z)-octadecenoyl-CoA + 0.0005 (13Z,16Z)-docosadienoyl-CoA + 0.0005 (15Z)-tetracosenoyl-CoA + 0.0039 (4Z,7Z,10Z,13Z,16Z)-docosapentaenoyl-CoA + 0.0252 (4Z,7Z,10Z,13Z,16Z,19Z)-docosahexaenoyl-CoA + 0.0005 (5Z,8Z,11Z)-eicosatrienoyl-CoA + 0.0109 (5Z,8Z,11Z,14Z,17Z)-eicosapentaenoyl-CoA + 0.0005 (6Z,9Z)-octadecadienoyl-CoA + 0.0026 (6Z,9Z,12Z,15Z)-octadecatetraenoyl-CoA + 0.0005 (6Z,9Z,12Z,15Z,18Z)-tetracosapentaenoyl-CoA + 0.0005 (6Z,9Z,12Z,15Z,18Z,21Z)-tetracosahexaenoyl-CoA + 0.0005 (7Z)-octadecenoyl-CoA + 0.0005 (7Z)-tetradecenoyl-CoA + 0.0011 (7Z,10Z,13Z,16Z)-docosatetraenoyl-CoA + 0.0056 (7Z,10Z,13Z,16Z,19Z)-docosapentaenoyl-CoA + 0.0005 (8Z,11Z)-eicosadienoyl-CoA + 0.0178 (8Z,11Z,14Z,17Z)-eicosatetraenoyl-CoA + 0.0005 (9E)-octadecenoyl-CoA + 0.0005 (9E)-tetradecenoyl-CoA + 0.0005 (9Z,12Z,15Z,18Z)-tetracosatetraenoyl-CoA + 0.0005 (9Z,12Z,15Z,18Z,21Z)-tetracosapentaenoyl-CoA + 0.0005 10,13,16,19-docosatetraenoyl-CoA + 0.0005 10,13,16-docosatrienoyl-CoA + 0.0005 12,15,18,21-tetracosatetraenoyl-CoA + 0.0005 13,16,19-docosatrienoyl-CoA + 0.0005 5-tetradecenoyl-CoA + 0.0105 7-hexadecenoyl-CoA + 0.0005 9-eicosenoyl-CoA + 0.0005 9-heptadecenoyl-CoA + 0.0709 arachidonyl-CoA + 0.0271 cis-vaccenoyl-CoA + 0.0228 dihomo-gamma-linolenoyl-CoA + 0.0005 docosanoyl-CoA + 0.0005 eicosanoyl-CoA + 0.0036 gamma-linolenoyl-CoA + 0.0005 heneicosanoyl-CoA + 0.0005 heptadecanoyl-CoA + 0.0005 hexacosanoyl-CoA + 0.0005 hexacosenoyl-CoA + 0.0005 lauroyl-CoA + 0.0047 linolenoyl-CoA + 0.2479 linoleoyl-CoA + 0.0054 myristoyl-CoA + 0.0005 nonadecanoyl-CoA + 0.1143 oleoyl-CoA + 0.0005 palmitoleoyl-CoA + 0.2781 palmitoyl-CoA + 0.0005 pentadecanoyl-CoA + 0.1271 stearoyl-CoA + 0.0005 tetracosanoyl-CoA + 0.0005 tricosanoyl-CoA + 0.0005 tridecanoyl-CoA → acyl-CoA-LD-PC pool (liver tissue) in the cytosol. HMR_0548, no gene assigned. PMID 16137925.
- 0.0005 (10Z)-heptadecenoyl-CoA + 0.0005 (11Z)-docosenoyl-CoA + 0.0005 (11Z)-eicosenoyl-CoA + 0.0005 (11Z,14Z)-eicosadienoyl-CoA + 0.0005 (11Z,14Z,17Z)-eicosatrienoyl-CoA + 0.0005 (13Z)-docosenoyl-CoA + 0.0005 (13Z)-eicosenoyl-CoA + 0.0005 (13Z)-octadecenoyl-CoA + 0.0005 (13Z,16Z)-docosadienoyl-CoA + 0.0005 (15Z)-tetracosenoyl-CoA + 0.0052 (4Z,7Z,10Z,13Z,16Z)-docosapentaenoyl-CoA + 0.0459 (4Z,7Z,10Z,13Z,16Z,19Z)-docosahexaenoyl-CoA + 0.0005 (5Z,8Z,11Z)-eicosatrienoyl-CoA + 0.0221 (5Z,8Z,11Z,14Z,17Z)-eicosapentaenoyl-CoA + 0.0005 (6Z,9Z)-octadecadienoyl-CoA + 0.0025 (6Z,9Z,12Z,15Z)-octadecatetraenoyl-CoA + 0.0005 (6Z,9Z,12Z,15Z,18Z)-tetracosapentaenoyl-CoA + 0.0005 (6Z,9Z,12Z,15Z,18Z,21Z)-tetracosahexaenoyl-CoA + 0.0005 (7Z)-octadecenoyl-CoA + 0.0005 (7Z)-tetradecenoyl-CoA + 0.0007 (7Z,10Z,13Z,16Z)-docosatetraenoyl-CoA + 0.0067 (7Z,10Z,13Z,16Z,19Z)-docosapentaenoyl-CoA + 0.0005 (8Z,11Z)-eicosadienoyl-CoA + 0.0163 (8Z,11Z,14Z,17Z)-eicosatetraenoyl-CoA + 0.0005 (9E)-octadecenoyl-CoA + 0.0005 (9E)-tetradecenoyl-CoA + 0.0005 (9Z,12Z,15Z,18Z)-tetracosatetraenoyl-CoA + 0.0005 (9Z,12Z,15Z,18Z,21Z)-tetracosapentaenoyl-CoA + 0.0005 10,13,16,19-docosatetraenoyl-CoA + 0.0005 10,13,16-docosatrienoyl-CoA + 0.0005 12,15,18,21-tetracosatetraenoyl-CoA + 0.0005 13,16,19-docosatrienoyl-CoA + 0.0005 5-tetradecenoyl-CoA + 0.0327 7-hexadecenoyl-CoA + 0.0005 9-eicosenoyl-CoA + 0.0005 9-heptadecenoyl-CoA + 0.2125 arachidonyl-CoA + 0.0285 cis-vaccenoyl-CoA + 0.0411 dihomo-gamma-linolenoyl-CoA + 0.0005 docosanoyl-CoA + 0.0005 eicosanoyl-CoA + 0.0011 gamma-linolenoyl-CoA + 0.0005 heneicosanoyl-CoA + 0.0005 heptadecanoyl-CoA + 0.0005 hexacosanoyl-CoA + 0.0005 hexacosenoyl-CoA + 0.0005 lauroyl-CoA + 0.0166 linolenoyl-CoA + 0.1312 linoleoyl-CoA + 0.0319 myristoyl-CoA + 0.0005 nonadecanoyl-CoA + 0.0619 oleoyl-CoA + 0.0005 palmitoleoyl-CoA + 0.1243 palmitoyl-CoA + 0.0005 pentadecanoyl-CoA + 0.1983 stearoyl-CoA + 0.0005 tetracosanoyl-CoA + 0.0005 tricosanoyl-CoA + 0.0005 tridecanoyl-CoA → acyl-CoA-LD-PE pool (liver tissue) in the cytosol. HMR_0549, no gene assigned. PMID 16137926.
- 0.0005 (10Z)-heptadecenoyl-CoA + 0.0005 (11Z)-docosenoyl-CoA + 0.0005 (11Z)-eicosenoyl-CoA + 0.0005 (11Z,14Z)-eicosadienoyl-CoA + 0.0005 (11Z,14Z,17Z)-eicosatrienoyl-CoA + 0.0005 (13Z)-docosenoyl-CoA + 0.0005 (13Z)-eicosenoyl-CoA + 0.0005 (13Z)-octadecenoyl-CoA + 0.0005 (13Z,16Z)-docosadienoyl-CoA + 0.0005 (15Z)-tetracosenoyl-CoA + 0.0055 (4Z,7Z,10Z,13Z,16Z)-docosapentaenoyl-CoA + 0.0931 (4Z,7Z,10Z,13Z,16Z,19Z)-docosahexaenoyl-CoA + 0.0005 (5Z,8Z,11Z)-eicosatrienoyl-CoA + 0.0286 (5Z,8Z,11Z,14Z,17Z)-eicosapentaenoyl-CoA + 0.0005 (6Z,9Z)-octadecadienoyl-CoA + 0.0025 (6Z,9Z,12Z,15Z)-octadecatetraenoyl-CoA + 0.0005 (6Z,9Z,12Z,15Z,18Z)-tetracosapentaenoyl-CoA + 0.0005 (6Z,9Z,12Z,15Z,18Z,21Z)-tetracosahexaenoyl-CoA + 0.0005 (7Z)-octadecenoyl-CoA + 0.0005 (7Z)-tetradecenoyl-CoA + 0.0043 (7Z,10Z,13Z,16Z)-docosatetraenoyl-CoA + 0.0329 (7Z,10Z,13Z,16Z,19Z)-docosapentaenoyl-CoA + 0.0005 (8Z,11Z)-eicosadienoyl-CoA + 0.0174 (8Z,11Z,14Z,17Z)-eicosatetraenoyl-CoA + 0.0005 (9E)-octadecenoyl-CoA + 0.0005 (9E)-tetradecenoyl-CoA + 0.0005 (9Z,12Z,15Z,18Z)-tetracosatetraenoyl-CoA + 0.0005 (9Z,12Z,15Z,18Z,21Z)-tetracosapentaenoyl-CoA + 0.0005 10,13,16,19-docosatetraenoyl-CoA + 0.0005 10,13,16-docosatrienoyl-CoA + 0.0005 12,15,18,21-tetracosatetraenoyl-CoA + 0.0005 13,16,19-docosatrienoyl-CoA + 0.0005 5-tetradecenoyl-CoA + 0.0058 7-hexadecenoyl-CoA + 0.0005 9-eicosenoyl-CoA + 0.0005 9-heptadecenoyl-CoA + 0.2005 arachidonyl-CoA + 0.0131 cis-vaccenoyl-CoA + 0.0089 dihomo-gamma-linolenoyl-CoA + 0.0005 docosanoyl-CoA + 0.0005 eicosanoyl-CoA + 0.0011 gamma-linolenoyl-CoA + 0.0005 heneicosanoyl-CoA + 0.0005 heptadecanoyl-CoA + 0.0005 hexacosanoyl-CoA + 0.0005 hexacosenoyl-CoA + 0.0005 lauroyl-CoA + 0.0035 linolenoyl-CoA + 0.0177 linoleoyl-CoA + 0.0055 myristoyl-CoA + 0.0005 nonadecanoyl-CoA + 0.0323 oleoyl-CoA + 0.0005 palmitoleoyl-CoA + 0.0337 palmitoyl-CoA + 0.0005 pentadecanoyl-CoA + 0.4731 stearoyl-CoA + 0.0005 tetracosanoyl-CoA + 0.0005 tricosanoyl-CoA + 0.0005 tridecanoyl-CoA → acyl-CoA-LD-PS pool (liver tissue) in the cytosol. HMR_0550, no gene assigned. PMID 16137927.
- 0.0005 (10Z)-heptadecenoyl-CoA + 0.0005 (11Z)-docosenoyl-CoA + 0.0005 (11Z)-eicosenoyl-CoA + 0.0005 (11Z,14Z)-eicosadienoyl-CoA + 0.0005 (11Z,14Z,17Z)-eicosatrienoyl-CoA + 0.0005 (13Z)-docosenoyl-CoA + 0.0005 (13Z)-eicosenoyl-CoA + 0.0005 (13Z)-octadecenoyl-CoA + 0.0005 (13Z,16Z)-docosadienoyl-CoA + 0.0005 (15Z)-tetracosenoyl-CoA + 0.0124 (4Z,7Z,10Z,13Z,16Z)-docosapentaenoyl-CoA + 0.0269 (4Z,7Z,10Z,13Z,16Z,19Z)-docosahexaenoyl-CoA + 0.0005 (5Z,8Z,11Z)-eicosatrienoyl-CoA + 0.0043 (5Z,8Z,11Z,14Z,17Z)-eicosapentaenoyl-CoA + 0.0005 (6Z,9Z)-octadecadienoyl-CoA + 0.0027 (6Z,9Z,12Z,15Z)-octadecatetraenoyl-CoA + 0.0005 (6Z,9Z,12Z,15Z,18Z)-tetracosapentaenoyl-CoA + 0.0005 (6Z,9Z,12Z,15Z,18Z,21Z)-tetracosahexaenoyl-CoA + 0.0005 (7Z)-octadecenoyl-CoA + 0.0005 (7Z)-tetradecenoyl-CoA + 0.0031 (7Z,10Z,13Z,16Z)-docosatetraenoyl-CoA + 0.0101 (7Z,10Z,13Z,16Z,19Z)-docosapentaenoyl-CoA + 0.0005 (8Z,11Z)-eicosadienoyl-CoA + 0.0179 (8Z,11Z,14Z,17Z)-eicosatetraenoyl-CoA + 0.0005 (9E)-octadecenoyl-CoA + 0.0005 (9E)-tetradecenoyl-CoA + 0.0005 (9Z,12Z,15Z,18Z)-tetracosatetraenoyl-CoA + 0.0005 (9Z,12Z,15Z,18Z,21Z)-tetracosapentaenoyl-CoA + 0.0005 10,13,16,19-docosatetraenoyl-CoA + 0.0005 10,13,16-docosatrienoyl-CoA + 0.0005 12,15,18,21-tetracosatetraenoyl-CoA + 0.0005 13,16,19-docosatrienoyl-CoA + 0.0005 5-tetradecenoyl-CoA + 0.0053 7-hexadecenoyl-CoA + 0.0005 9-eicosenoyl-CoA + 0.0005 9-heptadecenoyl-CoA + 0.2118 arachidonyl-CoA + 0.0266 cis-vaccenoyl-CoA + 0.0228 dihomo-gamma-linolenoyl-CoA + 0.0005 docosanoyl-CoA + 0.0005 eicosanoyl-CoA + 0.0012 gamma-linolenoyl-CoA + 0.0005 heneicosanoyl-CoA + 0.0005 heptadecanoyl-CoA + 0.0005 hexacosanoyl-CoA + 0.0005 hexacosenoyl-CoA + 0.0005 lauroyl-CoA + 0.0019 linolenoyl-CoA + 0.0678 linoleoyl-CoA + 0.0056 myristoyl-CoA + 0.0005 nonadecanoyl-CoA + 0.136 oleoyl-CoA + 0.0005 palmitoleoyl-CoA + 0.0678 palmitoyl-CoA + 0.0005 pentadecanoyl-CoA + 0.3553 stearoyl-CoA + 0.0005 tetracosanoyl-CoA + 0.0005 tricosanoyl-CoA + 0.0005 tridecanoyl-CoA → acyl-CoA-LD-PI pool (liver tissue) in the cytosol. HMR_0551, no gene assigned. PMID 16137928.
- 0.002 (10Z)-heptadecenoyl-CoA + 0.002 (11Z)-docosenoyl-CoA + 0.002 (11Z)-eicosenoyl-CoA + 0.002 (11Z,14Z)-eicosadienoyl-CoA + 0.002 (11Z,14Z,17Z)-eicosatrienoyl-CoA + 0.002 (13Z)-docosenoyl-CoA + 0.002 (13Z)-eicosenoyl-CoA + 0.002 (13Z)-octadecenoyl-CoA + 0.002 (13Z,16Z)-docosadienoyl-CoA + 0.002 (15Z)-tetracosenoyl-CoA + 0.002 (4Z,7Z,10Z,13Z,16Z)-docosapentaenoyl-CoA + 0.003 (4Z,7Z,10Z,13Z,16Z,19Z)-docosahexaenoyl-CoA + 0.002 (5Z,8Z,11Z)-eicosatrienoyl-CoA + 0.0068 (5Z,8Z,11Z,14Z,17Z)-eicosapentaenoyl-CoA + 0.002 (6Z,9Z)-octadecadienoyl-CoA + 0.002 (6Z,9Z,12Z,15Z)-octadecatetraenoyl-CoA + 0.002 (6Z,9Z,12Z,15Z,18Z)-tetracosapentaenoyl-CoA + 0.002 (6Z,9Z,12Z,15Z,18Z,21Z)-tetracosahexaenoyl-CoA + 0.002 (7Z)-octadecenoyl-CoA + 0.002 (7Z)-tetradecenoyl-CoA + 0.002 (7Z,10Z,13Z,16Z)-docosatetraenoyl-CoA + 0.002 (7Z,10Z,13Z,16Z,19Z)-docosapentaenoyl-CoA + 0.002 (8Z,11Z)-eicosadienoyl-CoA + 0.002 (8Z,11Z,14Z,17Z)-eicosatetraenoyl-CoA + 0.002 (9E)-octadecenoyl-CoA + 0.002 (9E)-tetradecenoyl-CoA + 0.002 (9Z,12Z,15Z,18Z)-tetracosatetraenoyl-CoA + 0.002 (9Z,12Z,15Z,18Z,21Z)-tetracosapentaenoyl-CoA + 0.002 10,13,16,19-docosatetraenoyl-CoA + 0.002 10,13,16-docosatrienoyl-CoA + 0.002 12,15,18,21-tetracosatetraenoyl-CoA + 0.002 13,16,19-docosatrienoyl-CoA + 0.002 5-tetradecenoyl-CoA + 0.0358 7-hexadecenoyl-CoA + 0.002 9-eicosenoyl-CoA + 0.002 9-heptadecenoyl-CoA + 0.0136 arachidonyl-CoA + 0.0453 cis-vaccenoyl-CoA + 0.002 dihomo-gamma-linolenoyl-CoA + 0.002 docosanoyl-CoA + 0.002 eicosanoyl-CoA + 0.002 gamma-linolenoyl-CoA + 0.002 heneicosanoyl-CoA + 0.002 heptadecanoyl-CoA + 0.002 hexacosanoyl-CoA + 0.002 hexacosenoyl-CoA + 0.002 lauroyl-CoA + 0.0075 linolenoyl-CoA + 0.025 linoleoyl-CoA + 0.011 myristoyl-CoA + 0.002 nonadecanoyl-CoA + 0.061 oleoyl-CoA + 0.002 palmitoleoyl-CoA + 0.557 palmitoyl-CoA + 0.002 pentadecanoyl-CoA + 0.138 stearoyl-CoA + 0.002 tetracosanoyl-CoA + 0.002 tricosanoyl-CoA + 0.002 tridecanoyl-CoA → acyl-CoA-LD-SM pool (liver tissue) in the cytosol. HMR_0552, no gene assigned. PMID 16137929.
- 0.0001 (10Z)-heptadecenoyl-CoA + 0.0001 (11Z)-docosenoyl-CoA + 0.0001 (11Z)-eicosenoyl-CoA + 0.0001 (11Z,14Z)-eicosadienoyl-CoA + 0.0001 (11Z,14Z,17Z)-eicosatrienoyl-CoA + 0.0001 (13Z)-docosenoyl-CoA + 0.0001 (13Z)-eicosenoyl-CoA + 0.0001 (13Z)-octadecenoyl-CoA + 0.0001 (13Z,16Z)-docosadienoyl-CoA + 0.0001 (15Z)-tetracosenoyl-CoA + 0.0016 (4Z,7Z,10Z,13Z,16Z)-docosapentaenoyl-CoA + 0.0081 (4Z,7Z,10Z,13Z,16Z,19Z)-docosahexaenoyl-CoA + 0.0001 (5Z,8Z,11Z)-eicosatrienoyl-CoA + 0.0003 (5Z,8Z,11Z,14Z,17Z)-eicosapentaenoyl-CoA + 0.0001 (6Z,9Z)-octadecadienoyl-CoA + 0.0025 (6Z,9Z,12Z,15Z)-octadecatetraenoyl-CoA + 0.0001 (6Z,9Z,12Z,15Z,18Z)-tetracosapentaenoyl-CoA + 0.0001 (6Z,9Z,12Z,15Z,18Z,21Z)-tetracosahexaenoyl-CoA + 0.0001 (7Z)-octadecenoyl-CoA + 0.0001 (7Z)-tetradecenoyl-CoA + 0.0032 (7Z,10Z,13Z,16Z)-docosatetraenoyl-CoA + 0.0018 (7Z,10Z,13Z,16Z,19Z)-docosapentaenoyl-CoA + 0.0001 (8Z,11Z)-eicosadienoyl-CoA + 0.0001 (8Z,11Z,14Z,17Z)-eicosatetraenoyl-CoA + 0.0001 (9E)-octadecenoyl-CoA + 0.0001 (9E)-tetradecenoyl-CoA + 0.0001 (9Z,12Z,15Z,18Z)-tetracosatetraenoyl-CoA + 0.0001 (9Z,12Z,15Z,18Z,21Z)-tetracosapentaenoyl-CoA + 0.0001 10,13,16,19-docosatetraenoyl-CoA + 0.0001 10,13,16-docosatrienoyl-CoA + 0.0001 12,15,18,21-tetracosatetraenoyl-CoA + 0.0001 13,16,19-docosatrienoyl-CoA + 0.0001 5-tetradecenoyl-CoA + 0.0229 7-hexadecenoyl-CoA + 0.0001 9-eicosenoyl-CoA + 0.0001 9-heptadecenoyl-CoA + 0.0521 arachidonyl-CoA + 0.0217 cis-vaccenoyl-CoA + 0.0023 dihomo-gamma-linolenoyl-CoA + 0.0001 docosanoyl-CoA + 0.0001 eicosanoyl-CoA + 0.003 gamma-linolenoyl-CoA + 0.0001 heneicosanoyl-CoA + 0.0001 heptadecanoyl-CoA + 0.0001 hexacosanoyl-CoA + 0.0001 hexacosenoyl-CoA + 0.0001 lauroyl-CoA + 0.0119 linolenoyl-CoA + 0.281 linoleoyl-CoA + 0.0024 myristoyl-CoA + 0.0001 nonadecanoyl-CoA + 0.4226 oleoyl-CoA + 0.0001 palmitoleoyl-CoA + 0.12 palmitoyl-CoA + 0.0001 pentadecanoyl-CoA + 0.0384 stearoyl-CoA + 0.0001 tetracosanoyl-CoA + 0.0001 tricosanoyl-CoA + 0.0001 tridecanoyl-CoA → acyl-CoA-bile-PC pool in the cytosol. HMR_0553, no gene assigned. PMID 3111757.
- cholesterol-ester pool ⇌ 0.0004 cholesterol-ester-10,13,16,19-docosa + 0.0004 cholesterol-ester-10,13,16-docosa + 0.0004 cholesterol-ester-10-hepta + 0.0004 cholesterol-ester-11,14,17-eico + 0.0004 cholesterol-ester-11,14-eicosa + 0.0004 cholesterol-ester-11-docose + 0.0004 cholesterol-ester-11-eico + 0.0004 cholesterol-ester-12,15,18,21-tetracosa + 0.0004 cholesterol-ester-13,16,19-doco + 0.0004 cholesterol-ester-13,16-docosa + 0.0004 cholesterol-ester-13-docose + 0.0004 cholesterol-ester-13-eicose + 0.0004 cholesterol-ester-13-octade + 0.0004 cholesterol-ester-15-tetra + 0.0278 cholesterol-ester-4,7,10,13,16,19-doco + 0.0038 cholesterol-ester-4,7,10,13,16-docosa + 0.0116 cholesterol-ester-5,8,11,14,17-eico + 0.0004 cholesterol-ester-5,8,11-eico + 0.0004 cholesterol-ester-5-tetra + 0.0004 cholesterol-ester-6,9,12,15,18,21-tetra + 0.0004 cholesterol-ester-6,9,12,15,18-tetraco + 0.0025 cholesterol-ester-6,9,12,15-octa + 0.0004 cholesterol-ester-6,9-octa + 0.0059 cholesterol-ester-7,10,13,16,19-docosa + 0.0014 cholesterol-ester-7,10,13,16-docosa + 0.0004 cholesterol-ester-7-hexa + 0.0004 cholesterol-ester-7-octade + 0.0004 cholesterol-ester-7-tetrade + 0.0115 cholesterol-ester-8,11,14,17-eico + 0.0004 cholesterol-ester-8,11-eico + 0.0004 cholesterol-ester-9,12,15,18,21-tetra + 0.0004 cholesterol-ester-9,12,15,18-tetraco + 0.0004 cholesterol-ester-9-eicose + 0.0004 cholesterol-ester-9-heptade + 0.0004 cholesterol-ester-9-octa + 0.0004 cholesterol-ester-9-tetrade + 0.1083 cholesterol-ester-arach + 0.025 cholesterol-ester-cis-vac + 0.0215 cholesterol-ester-dihomo-gamma + 0.0004 cholesterol-ester-docosa + 0.0004 cholesterol-ester-eico + 0.0029 cholesterol-ester-gamma-lin + 0.0004 cholesterol-ester-heneico + 0.0004 cholesterol-ester-hepta + 0.0004 cholesterol-ester-hexacosa + 0.0004 cholesterol-ester-hexecose + 0.0004 cholesterol-ester-laur + 0.1915 cholesterol-ester-lin + 0.0084 cholesterol-ester-linolen + 0.0133 cholesterol-ester-myrist + 0.0004 cholesterol-ester-nanode + 0.1545 cholesterol-ester-ol + 0.222 cholesterol-ester-palm + 0.0219 cholesterol-ester-palmn + 0.0004 cholesterol-ester-penta + 0.1498 cholesterol-ester-stea + 0.0004 cholesterol-ester-tetraco + 0.0004 cholesterol-ester-trico + 0.0004 cholesterol-ester-tridec in the endoplasmic reticulum. cholesterol-ester pool formation and breakdown, no gene assigned.
- 0.19 1,2-diacylglycerol-LD-TAG pool + 0.0014 1-acyl-PE pool + 0.0024 1-radyl-2-acyl-sn-glycero-3-phosphocholine + 0.0006 2-lysolecithin pool + 0.005 cholesterol + 0.34 cholesterol-ester pool + 0.0008 O-1-alk-1-enyl-2-acyl-sn-glycero-3-phosphoethanolamine + 0.0092 PC-LD pool + 0.0034 PE-LD pool + 0.0016 PI pool + 0.0002 PS-LD pool + 0.0004 SM pool + 0.44 TAG-LD pool + 0.005 fatty acid pool → lipid droplet in the cytosol. HMR_0031, encoded by cidea or ENSELUG00000006611 or LOC105026739 or plin2 or plin3 or bscl2 or ENSELUG00000016657 or ENSELUG00000031776.
- lipid droplet → 0.19 1,2-diacylglycerol-LD-TAG pool + 0.0014 1-acyl-PE pool + 0.0024 1-radyl-2-acyl-sn-glycero-3-phosphocholine + 0.0006 2-lysolecithin pool + 0.005 cholesterol + 0.34 cholesterol-ester pool + 0.0008 O-1-alk-1-enyl-2-acyl-sn-glycero-3-phosphoethanolamine + 0.0092 PC-LD pool + 0.0034 PE-LD pool + 0.0016 PI pool + 0.0002 PS-LD pool + 0.0004 SM pool + 0.44 TAG-LD pool + 0.005 fatty acid pool in the cytosol. HMR_0032, encoded by prkg3 or ENSELUG00000009407 or ENSELUG00000013965 or LOC105010732 or prkacab or ppp1cc or rbp5.